Organism: Mus musculus
Source: Rat Genome Database disease ontology annotations
Evidence codes: ISO sequence orthology

Genes annotated directly (1):
- Slc10a2 (solute carrier family 10, member 2): ISO from CTD

Further genes annotated to more specific terms (1):
Slc51b

Disease: Primary Bile Acid Malabsorption
Identifier: DOID:9003880
Synonyms: PBAM
Parent terms: is a diarrhea; is a Steatorrhea
Child terms with annotated genes: Primary Bile Acid Malabsorption 2 (1); Primary Bile Acid Malabsorption 1 (1)
